# Solute transport > carrier-mediated transport > APC superfamily > cation:chloride co-transporter (CCC)

Organism: Petunia axillaris
Source: MapMan bin assignment (PLAZA 5.0)

Genes assigned to this bin (1):
- Peaxi162Scf00155g01015

Identifier: 24.2.3.9
Parent bin: Solute transport > carrier-mediated transport > APC superfamily
